A KEGG organism pathway
Organism: Blautia argi (Prokaryotes > Bacteria > Clostridia > Blautia)
Derived from the reference map by orthology, which does not show that the pathway is active here.

Reaction sequence 1
Step 1: D-Galactose <=> alpha-D-Galactose (R10619, EC 5.1.3.3). Catalysed by aldose 1-epimerase: DQQ01_08160.
Step 2: alpha-D-Galactose => alpha-D-Galactose 1-phosphate. ATP + alpha-D-Galactose <=> ADP + alpha-D-Galactose 1-phosphate (R01092, EC 2.7.1.6). Catalysed by galactokinase: DQQ01_14395, DQQ01_14490.
Step 3: alpha-D-Galactose 1-phosphate + UDP-glucose <=> UDP-alpha-D-galactose + D-Glucose 1-phosphate. UDP-glucose + alpha-D-Galactose 1-phosphate <=> D-Glucose 1-phosphate + UDP-alpha-D-galactose (R00955, EC 2.7.7.12). Catalysed by UDPglucose--hexose-1-phosphate uridylyltransferase: galT (DQQ01_08735).
Step 4: UDP-alpha-D-galactose <=> UDP-glucose. UDP-glucose <=> UDP-alpha-D-galactose (R00291, EC 5.1.3.2). Catalysed by UDP-glucose 4-epimerase: galE (DQQ01_03115).

Further reactions
* UDP-alpha-D-galactose <=> UDP-alpha-D-galactofuranose (R00505, EC 5.4.99.9). Catalysed by UDP-galactopyranose mutase: glf (DQQ01_04725), glf (DQQ01_10475).
* D-Tagatose 6-phosphate <=> D-Tagatose 1,6-bisphosphate. D-Tagatose 6-phosphate + ATP <=> D-Tagatose 1,6-bisphosphate + ADP (R03236, EC 2.7.1.11). Catalysed by 6-phosphofructokinase 1: pfkA (DQQ01_01060); ATP-dependent phosphofructokinase / diphosphate-dependent phosphofructokinase: DQQ01_04620, DQQ01_12010, DQQ01_14245.
* D-Tagatose 6-phosphate <=> D-Tagatose 1,6-bisphosphate. CTP + D-Tagatose 6-phosphate <=> CDP + D-Tagatose 1,6-bisphosphate (R03237, EC 2.7.1.11). Catalysed by 6-phosphofructokinase 1: pfkA.
* D-Tagatose 6-phosphate <=> D-Tagatose 1,6-bisphosphate. UTP + D-Tagatose 6-phosphate <=> UDP + D-Tagatose 1,6-bisphosphate (R03238, EC 2.7.1.11). Catalysed by 6-phosphofructokinase 1: pfkA.
* D-Tagatose 6-phosphate <=> D-Tagatose 1,6-bisphosphate. ITP + D-Tagatose 6-phosphate <=> IDP + D-Tagatose 1,6-bisphosphate (R03239, EC 2.7.1.11). Catalysed by 6-phosphofructokinase 1: pfkA.
* D-Galactose <=> D-Tagatose (R13545, EC 5.3.1.4). Catalysed by L-arabinose isomerase: DQQ01_03625.
* Lactose => alpha-D-Glucose + D-Galactose. Lactose + H2O <=> alpha-D-Glucose + D-Galactose (R01678, EC 3.2.1.23). Catalysed by beta-galactosidase: DQQ01_00215, DQQ01_01165, DQQ01_01340, DQQ01_07185, DQQ01_13900.
* alpha-D-Glucose <=> alpha-D-Glucose 6-phosphate. ATP + alpha-D-Glucose <=> ADP + alpha-D-Glucose 6-phosphate (R01786, EC 2.7.1.2). Catalysed by glucokinase: DQQ01_03140.
* Galactan => D-Galactose. Galactan + H2O <=> D-Galactose + Galactan (R01105, EC 3.2.1.23). Catalysed by beta-galactosidase: DQQ01_00215, DQQ01_01165, DQQ01_01340, DQQ01_07185, DQQ01_13900; beta-galactosidase: DQQ01_02800.
* alpha-D-Galactosyl-(1->3)-1D-myo-inositol <=> D-Galactose + myo-Inositol. alpha-D-Galactosyl-(1->3)-1D-myo-inositol + H2O <=> myo-Inositol + D-Galactose (R01194, EC 3.2.1.22). Catalysed by alpha-galactosidase: DQQ01_01735, DQQ01_06945, DQQ01_14875, DQQ01_15665, DQQ01_15745.
* Raffinose => Sucrose. Raffinose + H2O <=> D-Galactose + Sucrose (R01103, EC 3.2.1.22). Catalysed by alpha-galactosidase: DQQ01_01735, DQQ01_06945, DQQ01_14875, DQQ01_15665, DQQ01_15745.
* Sucrose => D-Glucose + D-Fructose. Sucrose + H2O <=> D-Fructose + D-Glucose (R00801, EC 3.2.1.10, 3.2.1.20, 3.2.1.26). Catalysed by oligo-1,6-glucosidase: DQQ01_03485; alpha-glucosidase: DQQ01_12405, DQQ01_13595; beta-fructofuranosidase: DQQ01_00020.
* Raffinose => Melibiose. Raffinose + H2O <=> Melibiose + D-Fructose (R02410, EC 3.2.1.26). Catalysed by beta-fructofuranosidase: DQQ01_00020.
* Melibiose => D-Galactose + D-Glucose. Melibiose + H2O <=> D-Galactose + D-Glucose (R01101, EC 3.2.1.22). Catalysed by alpha-galactosidase: DQQ01_01735, DQQ01_06945, DQQ01_14875, DQQ01_15665, DQQ01_15745.
* Stachyose => D-Galactose + Raffinose. Stachyose + H2O <=> Raffinose + D-Galactose (R03634, EC 3.2.1.22). Catalysed by alpha-galactosidase: DQQ01_01735, DQQ01_06945, DQQ01_14875, DQQ01_15665, DQQ01_15745.
* Stachyose => D-Gal alpha 1->6D-Gal alpha 1->6D-Glucose. Stachyose + H2O <=> D-Gal alpha 1->6D-Gal alpha 1->6D-Glucose + D-Fructose (R03635, EC 3.2.1.26). Catalysed by beta-fructofuranosidase: DQQ01_00020.
* D-Gal alpha 1->6D-Gal alpha 1->6D-Glucose => Melibiose + D-Galactose. D-Gal alpha 1->6D-Gal alpha 1->6D-Glucose + H2O <=> D-Galactose + Melibiose (R05549, EC 3.2.1.22). Catalysed by alpha-galactosidase: DQQ01_01735, DQQ01_06945, DQQ01_14875, DQQ01_15665, DQQ01_15745.
* D-Glucose 1-phosphate <=> alpha-D-Glucose 6-phosphate (R00959, EC 5.4.2.2). Catalysed by phosphoglucomutase: DQQ01_13650.
* 3-beta-D-Galactosyl-sn-glycerol <=> Glycerol + D-Galactose. 3-beta-D-Galactosyl-sn-glycerol + H2O <=> D-Galactose + Glycerol (R01104, EC 3.2.1.22). Catalysed by alpha-galactosidase: DQQ01_01735, DQQ01_06945, DQQ01_14875, DQQ01_15665, DQQ01_15745.
* Epimelibiose <=> D-Mannose + D-Galactose. Epimelibiose + H2O <=> D-Mannose + D-Galactose (R01329, EC 3.2.1.22). Catalysed by alpha-galactosidase: DQQ01_01735, DQQ01_06945, DQQ01_14875, DQQ01_15665, DQQ01_15745.
* Melibiitol <=> D-Sorbitol + D-Galactose. Melibiitol + H2O <=> D-Sorbitol + D-Galactose (R02926, EC 3.2.1.22). Catalysed by alpha-galactosidase: DQQ01_01735, DQQ01_06945, DQQ01_14875, DQQ01_15665, DQQ01_15745.

The pathway described above: Galactose metabolism - Blautia argi
KEGG pathway blau00052
Class: Metabolism > Carbohydrate metabolism

Modules complete in this genome
* Galactose degradation, Leloir pathway, galactose => alpha-D-glucose-1P (M00632)
* UDP-Gal biosynthesis, Gal => UDP-Gal (M00554)
* UDP-Galf biosynthesis, UDP-Glc => UDP-Galf (M01004)
